Organism: Zea mays
Source: MapMan bin assignment (MapMan store resource 537)

Genes assigned to this bin (1):
- LOC100283509 (glycosyltransferase family 28 C-terminal domain containing protein)

MapMan bin: Cell division > plastid division > plastidic peptidoglycan system > GlcNAc:UDP-N-acetylmuramic acid pentapeptide-PP-undecaprenol formation > enzyme MurG
Identifier: 13.5.5.3.2
Parent bin: Cell division > plastid division > plastidic peptidoglycan system > GlcNAc:UDP-N-acetylmuramic acid pentapeptide-PP-undecaprenol formation
